A KEGG organism pathway
Organism: Xenorhabdus sp. TH1 (Prokaryotes > Bacteria > Enterobacteria > Xenorhabdus)
Projected from a reference pathway through KEGG orthologs, so not all of it need apply to this organism.
Only part of this genome's gene assignments is listed here.

Reaction sequence 1:
Step 1: L-Glutamine => Carbamoyl phosphate. 2 ATP + L-Glutamine + HCO3- + H2O <=> 2 ADP + Orthophosphate + L-Glutamate + Carbamoyl phosphate (R00575, EC 6.3.5.5). Catalysed by carbamoyl-phosphate synthase large subunit: carB (WDV74_13860); carbamoyl-phosphate synthase small subunit: carA (WDV74_13855).
Step 2: Carbamoyl phosphate => N-Carbamoyl-L-aspartate. Carbamoyl phosphate + L-Aspartate <=> Orthophosphate + N-Carbamoyl-L-aspartate (R01397, EC 2.1.3.2). Catalysed by aspartate carbamoyltransferase catalytic subunit: pyrB (WDV74_14805); aspartate carbamoyltransferase regulatory subunit: pyrI (WDV74_14845).
Step 3: N-Carbamoyl-L-aspartate <=> (S)-Dihydroorotate. (S)-Dihydroorotate + H2O <=> N-Carbamoyl-L-aspartate (R01993, EC 3.5.2.3). Catalysed by dihydroorotase: pyrC (WDV74_06520).
Step 4: (S)-Dihydroorotate <=> Orotate. (S)-Dihydroorotate + Quinone <=> Orotate + Hydroquinone (R01868, EC 1.3.5.2). Catalysed by dihydroorotate dehydrogenase: pyrD (WDV74_10460).
Step 5: Orotate + 5-Phospho-alpha-D-ribose 1-diphosphate <=> Orotidine 5'-phosphate. Orotidine 5'-phosphate + Diphosphate <=> Orotate + 5-Phospho-alpha-D-ribose 1-diphosphate (R01870, EC 2.4.2.10). Catalysed by orotate phosphoribosyltransferase: pyrE (WDV74_16385).
Step 6: Orotidine 5'-phosphate => UMP. Orotidine 5'-phosphate <=> UMP + CO2 (R00965, EC 4.1.1.23). Catalysed by orotidine-5'-phosphate decarboxylase: pyrF (WDV74_08955).

Reaction sequence 2:
Step 1: UMP <=> UDP. ATP + UMP <=> ADP + UDP (R00158, EC 2.7.4.22). Catalysed by uridylate kinase: pyrH (WDV74_02725).
Step 2: UDP <=> UTP. ATP + UDP <=> ADP + UTP (R00156, EC 2.7.4.6). Catalysed by nucleoside-diphosphate kinase: ndk (WDV74_04825).
Step 3: UTP => CTP. ATP + UTP + Ammonia <=> ADP + Orthophosphate + CTP (R00571, EC 6.3.4.2). Catalysed by CTP synthase: pyrG (WDV74_03565). Alternatively: ATP + UTP + L-Glutamine + H2O <=> ADP + Orthophosphate + CTP + L-Glutamate (R00573, EC 6.3.4.2). Catalysed by CTP synthase: pyrG.
Step 4: CTP <=> CDP. ATP + CDP <=> ADP + CTP (R00570, EC 2.7.4.6). Catalysed by nucleoside-diphosphate kinase: ndk.

Reaction sequence 3 (genes listed for only part of it):
Step 1: UDP => dUDP. dUDP + Thioredoxin disulfide + H2O <=> Thioredoxin + UDP (R02018, EC 1.17.4.1). Catalysed by ribonucleoside-diphosphate reductase alpha chain: nrdA (WDV74_05710).
Step 2: dUDP <=> dUTP. ATP + dUDP <=> ADP + dUTP (R02331, EC 2.7.4.6). Catalysed by nucleoside-diphosphate kinase: ndk.
Step 3: dUTP => dUMP. dUTP + H2O <=> dUMP + Diphosphate (R02100, EC 3.6.1.23). Catalysed by dUTP diphosphatase: dut (WDV74_16375).
Step 4: dUMP => dTMP. Reaction R02101 or R06613.
Step 5: dTMP => dTDP. ATP + dTMP <=> ADP + dTDP (R02094, EC 2.7.4.9). Catalysed by dTMP kinase: tmk (WDV74_06070).
Step 6: dTDP <=> dTTP. ATP + dTDP <=> ADP + dTTP (R02093, EC 2.7.4.6). Catalysed by nucleoside-diphosphate kinase: ndk.

Reaction sequence 4:
Step 1: ADP => dADP. dADP + Thioredoxin disulfide + H2O <=> Thioredoxin + ADP (R02017, EC 1.17.4.1). Catalysed by ribonucleoside-diphosphate reductase alpha chain: nrdA.
Step 2: dADP => dATP. ATP + dADP <=> ADP + dATP (R01137, EC 2.7.4.6). Catalysed by nucleoside-diphosphate kinase: ndk.
Step 3: New starting compound: GDP => dGDP. dGDP + Thioredoxin disulfide + H2O <=> GDP + Thioredoxin (R02019, EC 1.17.4.1). Catalysed by ribonucleoside-diphosphate reductase alpha chain: nrdA.
Step 4: dGDP => dGTP. ATP + dGDP <=> ADP + dGTP (R01857, EC 2.7.4.6). Catalysed by nucleoside-diphosphate kinase: ndk.
Step 5: New starting compound: CDP => dCDP. dCDP + Thioredoxin disulfide + H2O <=> Thioredoxin + CDP (R02024, EC 1.17.4.1). Catalysed by ribonucleoside-diphosphate reductase alpha chain: nrdA.
Step 6: dCDP <=> dCTP. ATP + dCDP <=> ADP + dCTP (R02326, EC 2.7.4.6). Catalysed by nucleoside-diphosphate kinase: ndk.
Step 7: New starting compound: UDP => dUDP. Reaction R02018 (nrdA), as in step 1 of reaction sequence 3.
Step 8: dUDP <=> dUTP. Reaction R02331 (ndk), as in step 2 of reaction sequence 3.

Further reactions:
  Uracil => (Z)-3-Ureidoacrylate peracid. Uracil + Reduced FMN + Oxygen <=> (Z)-3-Ureidoacrylate peracid + FMN (R09936, EC 1.14.99.46). Catalysed by pyrimidine oxygenase: WDV74_12960.
  3-Oxopropanoate => 3-Hydroxypropanoate. 3-Hydroxypropanoate + NADP+ <=> 3-Oxopropanoate + NADPH + H+ (R09289, EC 1.1.1.-). Catalysed by 3-hydroxy acid dehydrogenase / malonic semialdehyde reductase: ydfG (WDV74_08825).
  Uracil => UMP. UMP + Diphosphate <=> Uracil + 5-Phospho-alpha-D-ribose 1-diphosphate (R00966, EC 2.4.2.9). Catalysed by uracil phosphoribosyltransferase: upp (WDV74_10005).
  UMP => Uridine. UMP + H2O <=> Uridine + Orthophosphate (R00963, EC 3.1.3.5). Catalysed by 5'/3'-nucleotidase: surE (WDV74_03265); 5'-nucleotidase / UDP-sugar diphosphatase: ushA (WDV74_13035).
  Uridine => UMP. ATP + Uridine <=> ADP + UMP (R00964, EC 2.7.1.48). Catalysed by uridine kinase: udk (WDV74_10860).
  UMP => Uracil. UMP + H2O <=> Uracil + D-Ribose 5-phosphate (R12955, EC 3.2.2.10). Catalysed by pyrimidine/purine-5'-nucleotide nucleosidase: ppnN (WDV74_02615).
  Uridine => UMP. UTP + Uridine <=> UDP + UMP (R00967). Catalysed by uridine kinase: udk.
  Uridine => UMP. GTP + Uridine <=> GDP + UMP (R00968, EC 2.7.1.48). Catalysed by uridine kinase: udk.
  Uridine => UMP. ITP + Uridine <=> IDP + UMP (R00970). Catalysed by uridine kinase: udk.
  Uridine <=> Uracil. Uridine + Orthophosphate <=> Uracil + alpha-D-Ribose 1-phosphate (R01876, EC 2.4.2.3). Catalysed by uridine phosphorylase: udp (WDV74_03060).
  Uridine => UMP. dGTP + Uridine <=> dGDP + UMP (R01880). Catalysed by uridine kinase: udk.
  Uridine => UMP. dTTP + Uridine <=> dTDP + UMP (R02097). Catalysed by uridine kinase: udk.
  Uridine => UMP. dCTP + Uridine <=> dCDP + UMP (R02327). Catalysed by uridine kinase: udk.
  Uridine => UMP. dUTP + Uridine <=> dUDP + UMP (R02332). Catalysed by uridine kinase: udk.
  dUMP => dUDP. ATP + dUMP <=> ADP + dUDP (R02098, EC 2.7.4.9). Catalysed by dTMP kinase: tmk.
  dUMP => Deoxyuridine. dUMP + H2O <=> Deoxyuridine + Orthophosphate (R02102, EC 3.1.3.5, 3.1.3.89). Catalysed by 5'/3'-nucleotidase: surE; 5'-deoxynucleotidase: yfbR (WDV74_05495); 5'-nucleotidase / UDP-sugar diphosphatase: ushA.
  Deoxyuridine <=> Uracil. Deoxyuridine + Orthophosphate <=> Uracil + 2-Deoxy-D-ribose 1-phosphate (R02484, EC 2.4.2.3, 2.4.2.4). Catalysed by uridine phosphorylase: udp; thymidine phosphorylase: deoA (WDV74_13905).
  dTMP => Thymidine. dTMP + H2O <=> Thymidine + Orthophosphate (R01569, EC 3.1.3.5, 3.1.3.89). Catalysed by 5'/3'-nucleotidase: surE; 5'-deoxynucleotidase: yfbR; 5'-nucleotidase / UDP-sugar diphosphatase: ushA.
  dTMP => Thymine. dTMP + H2O <=> Thymine + 2-Deoxy-D-ribose 1-phosphate (R12956, EC 3.2.2.10). Catalysed by pyrimidine/purine-5'-nucleotide nucleosidase: ppnN.
  Thymidine <=> Thymine + 2-Deoxy-D-ribose 1-phosphate. Thymidine + Orthophosphate <=> Thymine + 2-Deoxy-D-ribose 1-phosphate (R01570, EC 2.4.2.4). Catalysed by thymidine phosphorylase: deoA.
  dTTP => dTMP. dTTP + H2O <=> dTMP + Diphosphate (R11323, EC 3.6.1.9). Catalysed by nucleoside triphosphate diphosphatase: mazG (WDV74_03560).
  UTP => UMP. UTP + H2O <=> UMP + Diphosphate (R00662, EC 3.6.1.9). Catalysed by nucleoside triphosphate diphosphatase: mazG.
  UTP => dUTP. UTP + Formate <=> dUTP + CO2 + H2O (R11635, EC 1.1.98.6). Catalysed by ribonucleoside-triphosphate reductase (formate): nrdD (WDV74_14855).
  CTP => CMP. CTP + H2O <=> CMP + Diphosphate (R00515, EC 3.6.1.9). Catalysed by nucleoside triphosphate diphosphatase: mazG.
  CMP => Cytosine. CMP + H2O <=> Cytosine + D-Ribose 5-phosphate (R00510, EC 3.2.2.10). Catalysed by pyrimidine/purine-5'-nucleotide nucleosidase: ppnN.
  Cytidine => CMP. ATP + Cytidine <=> ADP + CMP (R00513, EC 2.7.1.48). Catalysed by uridine kinase: udk.
  CMP => Cytidine. CMP + H2O <=> Cytidine + Orthophosphate (R00511, EC 3.1.3.5). Catalysed by 5'/3'-nucleotidase: surE; 5'-nucleotidase / UDP-sugar diphosphatase: ushA.
  Cytidine => CMP. UTP + Cytidine <=> UDP + CMP (R00516). Catalysed by uridine kinase: udk.
  CMP <=> CDP. ATP + CMP <=> ADP + CDP (R00512, EC 2.7.4.25). Catalysed by CMP/dCMP kinase: cmk (WDV74_10575).
  dCMP => Deoxycytidine. dCMP + H2O <=> Deoxycytidine + Orthophosphate (R01664, EC 3.1.3.5, 3.1.3.89). Catalysed by 5'/3'-nucleotidase: surE; 5'-deoxynucleotidase: yfbR; 5'-nucleotidase / UDP-sugar diphosphatase: ushA.
  dCMP <=> dCDP. ATP + dCMP <=> ADP + dCDP (R01665, EC 2.7.4.25). Catalysed by CMP/dCMP kinase: cmk.
  2'-Deoxy-5-hydroxymethylcytidine-5'-diphosphate => 2'-Deoxy-5-hydroxymethylcytidine-5'-triphosphate. 2'-Deoxy-5-hydroxymethylcytidine-5'-diphosphate + ATP <=> 2'-Deoxy-5-hydroxymethylcytidine-5'-triphosphate + ADP (R00139, EC 2.7.4.6). Catalysed by nucleoside-diphosphate kinase: ndk.
  Deoxycytidine => Deoxyuridine. Deoxycytidine + H2O <=> Deoxyuridine + Ammonia (R02485, EC 3.5.4.5). Catalysed by cytidine deaminase: cdd (WDV74_10885).
  dCTP => dUTP. dCTP + H2O <=> dUTP + Ammonia (R02325, EC 3.5.4.13). Catalysed by dCTP deaminase: dcd (WDV74_10855).
  Cytidine => CMP. GTP + Cytidine <=> GDP + CMP (R00517, EC 2.7.1.48). Catalysed by uridine kinase: udk.
  Cytidine => CMP. dATP + Cytidine <=> dADP + CMP (R01548). Catalysed by uridine kinase: udk.
  Cytidine => Uridine. Cytidine + H2O <=> Uridine + Ammonia (R01878, EC 3.5.4.5). Catalysed by cytidine deaminase: cdd.
  Cytidine => CMP. dGTP + Cytidine <=> dGDP + CMP (R02091). Catalysed by uridine kinase: udk.
  Cytidine => CMP. dCTP + Cytidine <=> dCDP + CMP (R02371). Catalysed by uridine kinase: udk.
  Cytidine => CMP. dUTP + Cytidine <=> dUDP + CMP (R02372). Catalysed by uridine kinase: udk.
  CTP => dCTP. CTP + Formate <=> dCTP + CO2 + H2O (R11636, EC 1.1.98.6). Catalysed by ribonucleoside-triphosphate reductase (formate): nrdD.
  3'-UMP => Uridine. 3'-UMP + H2O <=> Uridine + Orthophosphate (R01877, EC 3.1.3.6). Catalysed by 5'/3'-nucleotidase: surE.
  3'-CMP => Cytidine. 3'-CMP + H2O <=> Cytidine + Orthophosphate (R02370, EC 3.1.3.6). Catalysed by 5'/3'-nucleotidase: surE.

Name of this pathway: Pyrimidine metabolism - Xenorhabdus sp. TH1
KEGG pathway xet00240
Class: Metabolism > Nucleotide metabolism

Modules complete in this genome:
  De novo pyrimidine biosynthesis, glutamine (+ PRPP) => UMP (M00051)
  Pyrimidine ribonucleotide biosynthesis, UMP => UDP/UTP,CDP/CTP (M00052)
  Pyrimidine deoxyribonucleotide biosynthesis, UDP => dTTP (M00938)
